Phosphonate and phosphinate metabolism - Pseudomonas viridinivis
KEGG pathway pvii00440
Organism: Pseudomonas viridinivis (Prokaryotes > Bacteria > other Gammaproteobacteria > Pseudomonas)
Projected from a reference pathway through KEGG orthologs, so not all of it need apply to this organism.
Only part of this genome's gene assignments is listed here.
Class: Metabolism > Metabolism of other amino acids

[Reactions]
- Methylphosphonate => alpha-D-Ribose 1-methylphosphonate 5-triphosphate. ATP + Methylphosphonate <=> alpha-D-Ribose 1-methylphosphonate 5-triphosphate + Adenine (R10185, EC 2.7.8.37). Catalysed by alpha-D-ribose 1-methylphosphonate 5-triphosphate synthase subunit PhnL: phnL (AABC73_11620); alpha-D-ribose 1-methylphosphonate 5-triphosphate synthase subunit PhnH: phnH (AABC73_11600); alpha-D-ribose 1-methylphosphonate 5-triphosphate synthase subunit PhnG: phnG (AABC73_11595).
- alpha-D-Ribose 1,2-cyclic phosphate 5-phosphate => D-Ribose 1,5-bisphosphate. alpha-D-Ribose 1,2-cyclic phosphate 5-phosphate + H2O <=> D-Ribose 1,5-bisphosphate (R10205, EC 3.1.4.55). Catalysed by phosphoribosyl 1,2-cyclic phosphate phosphodiesterase: phnP (AABC73_11635).
